MapMan bin: Lipid metabolism > lipid droplet-associated activities > associated factor (LDAP)
Species: Populus trichocarpa
Database: MapMan bin assignment (PLAZA 5.0)
Identifier: 5.9.5
Parent bin: Lipid metabolism > lipid droplet-associated activities

Genes assigned to this bin (5):
LOC18098673 LOC7478834 LOC7481232 LOC7481735 LOC7482780
